5-phospho-alpha-D-ribose 1-diphosphate biosynthesis in Gordonia iterans

Class: Metabolic intermediate biosynthesis. Proteins placed by automatic annotation (unreviewed entries).

Sub-pathway: 5-phospho-alpha-D-ribose 1-diphosphate from D-ribose 5-phosphate (route I)
Step 1 of 1: ribose-phosphate diphosphokinase (EC 2.7.6.1). Genes: prs (C6V83_05590, A0A2S0KDR1)
  D-ribose 5-phosphate + ATP = 5-phospho-alpha-D-ribose 1-diphosphate + AMP + H(+) [RHEA:15609]
